Biosynthesis of amino acids in Kluyveromyces lactis
Subsystem of ecModel_batch (Yeast-Species-GEMs, ec_Kluyveromyces_lactis_GEM), a genome-scale metabolic model of Kluyveromyces lactis. It holds 197 reactions and 101 genes.

1. 2-methylcitrate synthase, EC 2.3.3.1
   H2O + oxaloacetate + propionyl-CoA → 2-methylcitrate + CoA + H+  (mitochondrion)
   Genes: CIT3

2. 4-hydroxy-L-threonine synthase, EC 4.2.3.1
   4-(phosphonooxy)-L-threonine + H2O → 4-hydroxy-L-threonine + phosphate  (cytoplasm)
   Genes: THR4

3. homocitrate synthase, EC 2.3.3.14
   2-oxoglutarate + acetyl-CoA + H2O → CoA + H+ + homocitrate  (nucleus)
   Genes: KLLA0_E23695g or LYS20

4. indole-3-glycerol-phosphate synthase, EC 4.1.1.48, 4.1.3.27
   1-(2-carboxyphenylamino)-1-deoxy-D-ribulose 5-phosphate + H+ → 1-C-(indol-3-yl)glycerol 3-phosphate + CO2 + H2O  (cytoplasm)
   Genes: TRP3

5. tryptophan synthase (indoleglycerol phosphate) (No1)
   1-C-(indol-3-yl)glycerol 3-phosphate + L-serine + 0.012456 prot_Q6CNQ8 → glyceraldehyde 3-phosphate + H2O + L-tryptophan  (cytoplasm)
   Genes: TRP5

6. glyceraldehyde-3-phosphate dehydrogenase (No1)
   glyceraldehyde 3-phosphate + NAD + phosphate + 9.5785e-06 prot_Q6CX23 → 1,3-bisphospho-D-glycerate + H+ + NADH  (cytoplasm)

7. diphosphoglyceromutase (No1)
   1,3-bisphospho-D-glycerate + 5.2411e-07 prot_Q6CNK3 → 2,3-bisphospho-D-glyceric acid + H+  (cytoplasm)
   Genes: GPM1

8. diphosphoglyceromutase (reversible) (No1)
   2,3-bisphospho-D-glyceric acid + H+ + 5.2411e-07 prot_Q6CNK3 → 1,3-bisphospho-D-glycerate  (cytoplasm)
   Genes: GPM1

9. phosphoglycerate kinase (No1)
   1,3-bisphospho-D-glycerate + ADP + 2.8842e-07 prot_P14828 → 3-phosphonato-D-glycerate(3-) + ATP  (cytoplasm)
   Genes: PGK1

10. phosphoglycerate dehydrogenase (No1)
   3-phosphonato-D-glycerate(3-) + NAD + 8.9318e-07 prot_Q6CTX5 → 3-phospho-hydroxypyruvate + H+ + NADH  (cytoplasm)
   Genes: KLLA0_C09306g

11. phosphoserine transaminase, EC 2.6.1.52
   3-phospho-hydroxypyruvate + L-glutamate → 2-oxoglutarate + 3-phospho-serine  (cytoplasm)
   Genes: SER1

12. glutamate synthase (NADH2), EC 1.4.1.14
   2-oxoglutarate + H+ + L-glutamine + NADH → 2 L-glutamate + NAD  (cytoplasm)
   Genes: GLT1

13. 2-aminoadipate transaminase, EC 2.6.1.39, 2.6.1.57, 2.6.1.7
   2-oxoadipic acid + L-glutamate → 2-oxoglutarate + L-2-aminoadipate  (cytoplasm)
   Genes: KLLA0_E00969g or ARO8 or BNA3

14. isoleucine transaminase, EC 2.6.1.42
   2-oxoglutarate + L-isoleucine → (S)-3-methyl-2-oxopentanoate + L-glutamate  (cytoplasm)
   Genes: BAT2

15. isoleucine transaminase (reversible), EC 2.6.1.42
   (S)-3-methyl-2-oxopentanoate + L-glutamate → 2-oxoglutarate + L-isoleucine  (cytoplasm)
   Genes: BAT2

16. L-erythro-4-hydroxyglutamate:2-oxoglutarate aminotransferase, EC 2.6.1.1
   2-oxoglutarate + erythro-4-hydroxy-L-glutamic acid → 4-hydroxy-2-oxoglutarate + L-glutamate  (cytoplasm)
   Genes: AAT2

17. glutamate 5-kinase, EC 2.7.2.11
   ATP + L-glutamate → ADP + L-gamma-glutamyl phosphate  (cytoplasm)
   Genes: PRO1

18. glutamate-5-semialdehyde dehydrogenase, EC 1.2.1.41
   H+ + L-gamma-glutamyl phosphate + NADPH → L-glutamic 5-semialdehyde + NADP(+) + phosphate  (cytoplasm)
   Genes: PRO2

19. isocitrate dehydrogenase (NADP), EC 1.1.1.42
   isocitrate + NADP(+) → 2-oxoglutarate + CO2 + NADPH  (cytoplasm)
   Genes: IDP2

20. leucine transaminase, EC 2.6.1.42
   2-oxoglutarate + L-leucine → 4-methyl-2-oxopentanoate + L-glutamate  (cytoplasm)
   Genes: BAT2

21. leucine transaminase (reversible), EC 2.6.1.42
   4-methyl-2-oxopentanoate + L-glutamate → 2-oxoglutarate + L-leucine  (cytoplasm)
   Genes: BAT2

22. phenylalanine transaminase, EC 2.6.1.39, 2.6.1.57
   2-oxoglutarate + L-phenylalanine → keto-phenylpyruvate + L-glutamate  (cytoplasm)
   Genes: ARO8

23. phenylalanine transaminase (reversible), EC 2.6.1.39, 2.6.1.57
   keto-phenylpyruvate + L-glutamate → 2-oxoglutarate + L-phenylalanine  (cytoplasm)
   Genes: ARO8

24. tryptophan transaminase, EC 2.6.1.39, 2.6.1.57
   2-oxoglutarate + L-tryptophan → indole-3-pyruvate + L-glutamate  (cytoplasm)
   Genes: ARO8

25. histidinol-phosphate transaminase, EC 2.6.1.9
   3-(imidazol-4-yl)-2-oxopropyl dihydrogen phosphate + L-glutamate → 2-oxoglutarate + L-histidinol phosphate  (cytoplasm)
   Genes: HIS5

26. valine transaminase, EC 2.6.1.42
   2-oxoglutarate + L-valine → 3-methyl-2-oxobutanoate + L-glutamate  (cytoplasm)
   Genes: BAT2

27. 2-isopropylmalate synthase, EC 2.3.3.13
   3-methyl-2-oxobutanoate + acetyl-CoA + H2O → 2-isopropylmalate + CoA + H+  (cytoplasm)
   Genes: KLLA0_F23529g or LEU9

28. 2-isopropylmalate hydratase (reversible) (No1)
   2-isopropylmalate + 2.9965e-05 prot_Q6CXX1 → 2-isopropylmaleic acid + H2O  (cytoplasm)
   Genes: LEU1

29. 2-isopropylmalate hydratase (No1)
   2-isopropylmaleic acid + H2O + 2.9965e-05 prot_Q6CXX1 → 2-isopropylmalate  (cytoplasm)
   Genes: LEU1

30. 3-isopropylmalate dehydratase (reversible) (No1)
   2-isopropylmaleic acid + H2O + 2.9965e-05 prot_Q6CXX1 → (2R,3S)-3-isopropylmalate  (cytoplasm)
   Genes: LEU1

31. 3-isopropylmalate dehydratase (No1)
   (2R,3S)-3-isopropylmalate + 2.9965e-05 prot_Q6CXX1 → 2-isopropylmaleic acid + H2O  (cytoplasm)
   Genes: LEU1

32. 3-isopropylmalate dehydrogenase (No1)
   (2R,3S)-3-isopropylmalate + NAD + 3.0694e-05 prot_P23390 → (2S)-2-isopropyl-3-oxosuccinate + H+ + NADH  (cytoplasm)
   Genes: LEU3

33. 2-oxo-4-methyl-3-carboxypentanoate decarboxylation, EC 2.6.1.42
   (2S)-2-isopropyl-3-oxosuccinate + H+ → 4-methyl-2-oxopentanoate + CO2  (cytoplasm)
   Genes: BAT2

34. valine transaminase (reversible), EC 2.6.1.42
   3-methyl-2-oxobutanoate + L-glutamate → 2-oxoglutarate + L-valine  (cytoplasm)
   Genes: BAT2

35. 2-aminoadipate transaminase (reversible), EC 2.6.1.39, 2.6.1.57, 2.6.1.7
   2-oxoglutarate + L-2-aminoadipate → 2-oxoadipic acid + L-glutamate  (cytoplasm)
   Genes: KLLA0_E00969g or ARO8 or BNA3

36. saccharopine dehydrogenase (NADP, L-glutamate forming), EC 1.5.1.10
   H+ + L-allysine + L-glutamate + NADPH → H2O + L-saccharopine + NADP(+)  (cytoplasm)
   Genes: LYS9

37. saccharopine dehydrogenase (NAD, L-lysine forming) (No1)
   H2O + L-saccharopine + NAD + 1.4775e-05 prot_Q6CP29 → 2-oxoglutarate + H+ + L-lysine + NADH  (cytoplasm)
   Genes: LYS1

38. isocitrate dehydrogenase (NADP) (reversible), EC 1.1.1.42
   2-oxoglutarate + CO2 + NADPH → isocitrate + NADP(+)  (cytoplasm)
   Genes: IDP2

39. cis-aconitate(3-) to isocitrate (reversible), EC 4.2.1.3
   isocitrate → cis-aconitate + H2O  (cytoplasm)
   Genes: ACO1

40. cis-aconitate(3-) to isocitrate, EC 4.2.1.3
   cis-aconitate + H2O → isocitrate  (cytoplasm)
   Genes: ACO1

41. citrate to cis-aconitate(3-), cytoplasmic (reversible), EC 4.2.1.3
   cis-aconitate + H2O → citrate  (cytoplasm)
   Genes: ACO1

42. citrate to cis-aconitate(3-), cytoplasmic, EC 4.2.1.3
   citrate → cis-aconitate + H2O  (cytoplasm)
   Genes: ACO1

43. tyrosine transaminase (reversible), EC 2.6.1.39, 2.6.1.57
   2-oxoglutarate + L-tyrosine → 3-(4-hydroxyphenyl)pyruvate + L-glutamate  (cytoplasm)
   Genes: ARO8

44. tyrosine transaminase, EC 2.6.1.39, 2.6.1.57
   3-(4-hydroxyphenyl)pyruvate + L-glutamate → 2-oxoglutarate + L-tyrosine  (cytoplasm)
   Genes: ARO8

45. aspartate transaminase (arm)
   2-oxoglutarate + L-aspartate → pmet_r_0216  (cytoplasm)
   Genes: AAT2 or AAT1

46. aspartate transaminase (No1)
   pmet_r_0216 + 8.6266e-07 prot_Q6CJL3 → L-glutamate + oxaloacetate  (cytoplasm)
   Genes: AAT2

47. glutamine synthetase (No1)
   ammonium + ATP + L-glutamate + 5.2709e-06 prot_Q874T6 → ADP + H+ + L-glutamine + phosphate  (cytoplasm)
   Genes: GLN1

48. anthranilate synthase, EC 4.1.3.27
   chorismate + L-glutamine → anthranilate + H+ + L-glutamate + pyruvate  (cytoplasm)
   Genes: TRP2 and TRP3

49. anthranilate phosphoribosyltransferase, EC 2.4.2.18
   anthranilate + PRPP → diphosphate + N-(5-phospho-beta-D-ribosyl)anthranilate  (cytoplasm)
   Genes: TRP4

50. aspartate transaminase (reversible) (arm)
   L-glutamate + oxaloacetate → pmet_r_0216_REV  (cytoplasm)
   Genes: AAT2 or AAT1

51. aspartate transaminase (reversible) (No1)
   4.8393e-07 prot_Q6CJL3 + pmet_r_0216_REV → 2-oxoglutarate + L-aspartate  (cytoplasm)
   Genes: AAT2

52. argininosuccinate synthase, EC 6.3.4.5
   ATP + L-aspartate + L-citrulline → (N(omega)-L-arginino)succinic acid + AMP + diphosphate + H+  (cytoplasm)
   Genes: ARG1

53. argininosuccinate lyase, EC 4.3.2.1
   (N(omega)-L-arginino)succinic acid → fumarate + L-arginine  (cytoplasm)
   Genes: ARG4

54. argininosuccinate lyase (reversible), EC 4.3.2.1
   fumarate + L-arginine → (N(omega)-L-arginino)succinic acid  (cytoplasm)
   Genes: ARG4

55. argininosuccinate synthase (reversible), EC 6.3.4.5
   (N(omega)-L-arginino)succinic acid + AMP + diphosphate + H+ → ATP + L-aspartate + L-citrulline  (cytoplasm)
   Genes: ARG1

56. aspartate kinase (No1)
   ATP + L-aspartate + 1.2237e-06 prot_Q6CID1 → 4-phospho-L-aspartate + ADP  (cytoplasm)
   Genes: HOM3

57. aspartate-semialdehyde dehydrogenase, EC 1.2.1.11
   4-phospho-L-aspartate + H+ + NADPH → L-aspartate 4-semialdehyde + NADP(+) + phosphate  (cytoplasm)
   Genes: HOM2

58. homoserine dehydrogenase (NADH) (No1)
   H+ + L-aspartate 4-semialdehyde + NADH + 1.2302e-05 prot_Q6CWI3 → L-homoserine + NAD  (cytoplasm)
   Genes: HOM6

59. homoserine kinase, EC 2.7.1.39
   ATP + L-homoserine → ADP + H+ + O-phospho-L-homoserine  (cytoplasm)
   Genes: THR1

60. threonine synthase, EC 4.2.3.1
   H2O + O-phospho-L-homoserine → L-threonine + phosphate  (cytoplasm)
   Genes: THR4

61. L-threonine deaminase, EC 4.3.1.17, 4.3.1.19
   L-threonine → 2-oxobutanoate + ammonium  (cytoplasm)
   Genes: CHA1

62. threonine aldolase, EC 4.1.2.48
   L-threonine → acetaldehyde + L-glycine  (cytoplasm)
   Genes: GLY1

63. glycine hydroxymethyltransferase (reversible), EC 2.1.2.1
   5,10-methylenetetrahydrofolate + H2O + L-glycine → L-serine + THF  (cytoplasm)
   Genes: SHM2

64. glycine hydroxymethyltransferase, EC 2.1.2.1
   L-serine + THF → 5,10-methylenetetrahydrofolate + H2O + L-glycine  (cytoplasm)
   Genes: SHM2

65. L-serine deaminase, EC 4.3.1.17, 4.3.1.19
   L-serine → ammonium + pyruvate  (cytoplasm)
   Genes: CHA1

66. pyruvate carboxylase (No1)
   ATP + bicarbonate + pyruvate + 4.6296e-06 prot_Q6CUD3 → ADP + H+ + oxaloacetate + phosphate  (cytoplasm)
   Genes: KLLA0_C05764g

67. cystathionine beta-synthase (No1)
   L-homocysteine + L-serine + 1.292e-05 prot_Q6CKN5 → H2O + L-cystathionine  (cytoplasm)
   Genes: CYS4

68. cystathionine b-lyase, EC 4.4.1.8
   H2O + L-cystathionine → ammonium + L-homocysteine + pyruvate  (cytoplasm)
   Genes: STR3

69. 5-methyltetrahydropteroyltriglutamate-homocysteine S-methyltransferase, EC 2.1.1.14
   5-methyltetrahydropteroyltri-L-glutamic acid + L-homocysteine → L-methionine + tetrahydropteroyltri-L-glutamic acid  (cytoplasm)
   Genes: MET6

70. methionine adenosyltransferase (No1)
   ATP + H2O + L-methionine + 7.21501e-10 prot_Q6CUW4 → diphosphate + phosphate + S-adenosyl-L-methionine  (cytoplasm)
   Genes: KLLA0_C01782g

71. methionine synthase, EC 2.1.1.14
   5-methyltetrahydrofolate + L-homocysteine → H+ + L-methionine + THF  (cytoplasm)
   Genes: MET6

72. cystathionine g-lyase, EC 4.4.1.1
   H2O + L-cystathionine → 2-oxobutanoate + ammonium + L-cysteine  (cytoplasm)
   Genes: CYS3

73. cystathionine gamma-synthase, EC 2.5.1.48
   L-cysteine + O-acetyl-L-homoserine → acetate + H+ + L-cystathionine  (cytoplasm)
   Genes: STR2

74. O-succinylhomoserine lyase (L-cysteine) (reversible), EC 4.4.1.1
   H+ + L-cystathionine + succinate → L-cysteine + O-succinyl-L-homoserine  (cytoplasm)
   Genes: YLL058W or YML082W or CYS3

75. O-succinylhomoserine lyase (L-cysteine), EC 4.4.1.1
   L-cysteine + O-succinyl-L-homoserine → H+ + L-cystathionine + succinate  (cytoplasm)
   Genes: YLL058W or YML082W or CYS3

76. homoserine dehydrogenase (NADP) (No1)
   H+ + L-aspartate 4-semialdehyde + NADPH + 1.2302e-05 prot_Q6CWI3 → L-homoserine + NADP(+)  (cytoplasm)
   Genes: HOM6

77. arginase (No1)
   H2O + L-arginine + 0.0010288 prot_Q6CLS8 → ornithine + urea  (cytoplasm)
   Genes: CAR1

78. ornithine carbamoyltransferase, EC 2.1.3.3
   carbamoyl phosphate + ornithine → H+ + L-citrulline + phosphate  (cytoplasm)
   Genes: ARG3

79. aspartate transaminase (reversible) (No2)
   4.8393e-07 prot_Q6CK45 + pmet_r_0216_REV → 2-oxoglutarate + L-aspartate  (cytoplasm)
   Genes: AAT1

80. Imidazole-glycerol-3-phosphate synthase (No1)
   5-[(5-phospho-1-deoxy-D-ribulos-1-ylamino)methylideneamino]-1-(5-phospho-D-ribosyl)imidazole-4-carboxamide + L-glutamine + 2.2769e-06 prot_Q6CL12 → AICAR + D-erythro-1-(imidazol-4-yl)glycerol 3-phosphate + H+ + L-glutamate  (cytoplasm)
   Genes: HIS7

81. imidazoleglycerol-phosphate dehydratase (No1)
   D-erythro-1-(imidazol-4-yl)glycerol 3-phosphate + 2.7778e-07 prot_Q6CLR6 → 3-(imidazol-4-yl)-2-oxopropyl dihydrogen phosphate + H2O  (cytoplasm)
   Genes: HIS7

82. aspartate transaminase (No2)
   pmet_r_0216 + 8.6266e-07 prot_Q6CK45 → L-glutamate + oxaloacetate  (cytoplasm)
   Genes: AAT1

83. histidinol-phosphatase (No1)
   H2O + L-histidinol phosphate + 1.298e-07 prot_Q6CXG5 → L-histidinol + phosphate  (cytoplasm)
   Genes: HIS2

84. histidinol dehydrogenase (No1)
   H2O + L-histidinol + 2 NAD + 7.9365e-06 prot_O13471 → 3 H+ + L-histidine + 2 NADH  (cytoplasm)
   Genes: HIS2

85. L-aminoadipate-semialdehyde dehydrogenase (NADPH), EC 1.2.1.31, 1.2.1.95, 2.7.8.7
   ATP + H+ + L-2-aminoadipate + NADPH → AMP + diphosphate + L-allysine + NADP(+)  (cytoplasm)
   Genes: LYS2 and LYS5

86. phosphoserine phosphatase (L-serine), EC 3.1.3.3
   3-phospho-serine + H2O → L-serine + phosphate  (cytoplasm)
   Genes: SER2

87. phosphoglycerate mutase (arm)
   3-phosphonato-D-glycerate(3-) → pmet_r_0893  (cytoplasm)
   Genes: KLLA0_C06908g or GPM1

88. phosphoglycerate mutase (No1)
   pmet_r_0893 + 5.2411e-07 prot_Q6CU83 → 2-phospho-D-glyceric acid  (cytoplasm)
   Genes: KLLA0_C06908g

89. enolase (No1)
   2-phospho-D-glyceric acid + 1.2077e-06 prot_Q70CP7 → H2O + phosphoenolpyruvate  (cytoplasm)
   Genes: ERR2

90. 3-deoxy-D-arabino-heptulosonate 7-phosphate synthetase (No1)
   D-erythrose 4-phosphate + H2O + phosphoenolpyruvate + 2.2769e-06 prot_Q6CJG9 → 7-phospho-2-dehydro-3-deoxy-D-arabino-heptonic acid + phosphate  (cytoplasm)
   Genes: ARO3

91. 3-dehydroquinate synthase (No1)
   7-phospho-2-dehydro-3-deoxy-D-arabino-heptonic acid + 8.9606e-07 prot_Q6CJC4 → 3-dehydroquinate + phosphate  (cytoplasm)
   Genes: ARO1

92. 3-dehydroquinate dehydratase (No1)
   3-dehydroquinate + 8.9606e-07 prot_Q6CJC4 → 3-dehydroshikimate + H2O  (cytoplasm)
   Genes: ARO1

93. shikimate dehydrogenase (No1)
   3-dehydroshikimate + H+ + NADPH + 2.898e-06 prot_Q6CJC4 → NADP(+) + shikimate  (cytoplasm)
   Genes: ARO1

94. shikimate kinase (No1)
   ATP + shikimate + 4.6296e-06 prot_Q6CJC4 → 3-phosphoshikimic acid + ADP + H+  (cytoplasm)
   Genes: ARO1

95. 3-phosphoshikimate 1-carboxyvinyltransferase (No1)
   3-phosphoshikimic acid + phosphoenolpyruvate + 8.2672e-06 prot_Q6CJC4 → 5-O-(1-carboxyvinyl)-3-phosphoshikimic acid + phosphate  (cytoplasm)
   Genes: ARO1

96. chorismate synthase (No1)
   5-O-(1-carboxyvinyl)-3-phosphoshikimic acid + 0.00031928 prot_Q6CNY1 → chorismate + phosphate  (cytoplasm)
   Genes: ARO2

97. chorismate mutase (No1)
   chorismate + 7.6947e-07 prot_Q6CVY3 → prephenate  (cytoplasm)
   Genes: ARO7

98. pyruvate kinase (No1)
   ADP + H+ + phosphoenolpyruvate + 1.1973e-06 prot_Q875M9 → ATP + pyruvate  (cytoplasm)
   Genes: PYK2

99. enolase (reversible) (No1)
   H2O + phosphoenolpyruvate + 8.1531e-06 prot_Q70CP7 → 2-phospho-D-glyceric acid  (cytoplasm)
   Genes: ERR2

100. phosphoglycerate mutase (reversible) (arm)
   2-phospho-D-glyceric acid → pmet_r_0893_REV  (cytoplasm)
   Genes: KLLA0_C06908g or GPM1

101. phosphoglycerate mutase (reversible) (No1)
   5.2411e-07 prot_Q6CU83 + pmet_r_0893_REV → 3-phosphonato-D-glycerate(3-)  (cytoplasm)
   Genes: KLLA0_C06908g

102. phosphoglycerate kinase (reversible) (No1)
   3-phosphonato-D-glycerate(3-) + ATP + 7.8468e-07 prot_P14828 → 1,3-bisphospho-D-glycerate + ADP  (cytoplasm)
   Genes: PGK1

103. glyceraldehyde-3-phosphate dehydrogenase (reversible) (No1)
   1,3-bisphospho-D-glycerate + H+ + NADH + 3.7742e-06 prot_Q6CX23 → glyceraldehyde 3-phosphate + NAD + phosphate  (cytoplasm)

104. transaldolase (No1)
   glyceraldehyde 3-phosphate + sedoheptulose 7-phosphate + 2.1368e-05 prot_P34214 → D-erythrose 4-phosphate + D-fructose 6-phosphate  (cytoplasm)
   Genes: TAL1

105. transketolase 2 (No1)
   D-erythrose 4-phosphate + D-xylulose 5-phosphate + 2.851e-06 prot_Q12630 → D-fructose 6-phosphate + glyceraldehyde 3-phosphate  (cytoplasm)
   Genes: TKL2

106. phosphofructokinase (No1)
   ATP + D-fructose 6-phosphate + 7.7809e-07 prot_Q03216 → ADP + D-fructose 1,6-bisphosphate + H+  (cytoplasm)
   Genes: PFK1

107. fructose-bisphosphate aldolase (No1)
   D-fructose 1,6-bisphosphate + 6.0386e-06 prot_Q9C2U0 → dihydroxyacetone phosphate + glyceraldehyde 3-phosphate  (cytoplasm)
   Genes: FBA1

108. triose-phosphate isomerase (No1)
   dihydroxyacetone phosphate + 5.5556e-07 prot_Q6CJG5 → glyceraldehyde 3-phosphate  (cytoplasm)
   Genes: TPI1

109. fructose-bisphosphate aldolase (reversible) (No1)
   dihydroxyacetone phosphate + glyceraldehyde 3-phosphate + 0.13889 prot_Q9C2U0 → D-fructose 1,6-bisphosphate  (cytoplasm)
   Genes: FBA1

110. transketolase 1 (reversible) (No1)
   glyceraldehyde 3-phosphate + sedoheptulose 7-phosphate + 2.851e-06 prot_Q12630 → D-xylulose 5-phosphate + ribose-5-phosphate  (cytoplasm)
   Genes: TKL2

111. transketolase 1 (No1)
   D-xylulose 5-phosphate + ribose-5-phosphate + 2.851e-06 prot_Q12630 → glyceraldehyde 3-phosphate + sedoheptulose 7-phosphate  (cytoplasm)
   Genes: TKL2

112. transketolase 2 (reversible) (No1)
   D-fructose 6-phosphate + glyceraldehyde 3-phosphate + 2.851e-06 prot_Q12630 → D-erythrose 4-phosphate + D-xylulose 5-phosphate  (cytoplasm)
   Genes: TKL2

113. sedoheptulose 1,7-bisphosphate D-glyceraldehyde-3-phosphate-lyase (reversible) (No1)
   D-erythrose 4-phosphate + dihydroxyacetone phosphate + 0.13889 prot_Q9C2U0 → sedoheptulose 1,7-bisphosphate  (cytoplasm)
   Genes: FBA1

114. sedoheptulose bisphosphatase, EC 3.1.3.37
   sedoheptulose 1,7-bisphosphate → phosphate + sedoheptulose 7-phosphate  (cytoplasm)
   Genes: SHB17

115. phosphofructokinase (s7p) (No1)
   ATP + sedoheptulose 7-phosphate + 7.7809e-07 prot_Q03216 → ADP + H+ + sedoheptulose 1,7-bisphosphate  (cytoplasm)
   Genes: PFK1

116. sedoheptulose 1,7-bisphosphate D-glyceraldehyde-3-phosphate-lyase (No1)
   sedoheptulose 1,7-bisphosphate + 0.092593 prot_Q9C2U0 → D-erythrose 4-phosphate + dihydroxyacetone phosphate  (cytoplasm)
   Genes: FBA1

117. transaldolase (reversible) (No1)
   D-erythrose 4-phosphate + D-fructose 6-phosphate + 1.213e-05 prot_P34214 → glyceraldehyde 3-phosphate + sedoheptulose 7-phosphate  (cytoplasm)
   Genes: TAL1

118. triose-phosphate isomerase (reversible) (No1)
   glyceraldehyde 3-phosphate + 1.6633e-08 prot_Q6CJG5 → dihydroxyacetone phosphate  (cytoplasm)
   Genes: TPI1

119. D-fructose 1-phosphate D-glyceraldehyde-3-phosphate-lyase (reversible) (No1)
   D-glyceraldehyde + dihydroxyacetone phosphate + 0.13889 prot_Q9C2U0 → D-fructose 1-phosphate  (cytoplasm)
   Genes: FBA1

120. D-fructose 1-phosphate D-glyceraldehyde-3-phosphate-lyase (No1)
   D-fructose 1-phosphate + 4.5687e-05 prot_Q9C2U0 → D-glyceraldehyde + dihydroxyacetone phosphate  (cytoplasm)
   Genes: FBA1

121. ribulose 5-phosphate 3-epimerase (reversible) (No1)
   D-xylulose 5-phosphate + 2.1368e-07 prot_Q6CN60 → D-ribulose 5-phosphate  (cytoplasm)
   Genes: RPE1

122. ribose-5-phosphate isomerase (No1)
   D-ribulose 5-phosphate + 0.00013889 prot_Q6CTD5 → ribose-5-phosphate  (cytoplasm)
   Genes: RKI1

123. phosphoribosylpyrophosphate synthetase, EC 2.7.6.1
   ATP + ribose-5-phosphate → AMP + H+ + PRPP  (cytoplasm)
   Genes: (PRS1 and PRS2) or (PRS1 and PRS3) or (PRS1 and KLLA0_E20373g) or (PRS2 and PRS5) or (KLLA0_E20373g and PRS5)

124. ATP phosphoribosyltransferase (No1)
   ATP + PRPP + 0.00010288 prot_Q6CID6 → 5-phosphoribosyl-ATP + diphosphate  (cytoplasm)
   Genes: HIS1

125. phosphoribosyl-ATP pyrophosphatase (No1)
   5-phosphoribosyl-ATP + H2O + 7.9365e-06 prot_O13471 → 1-(5-phosphoribosyl)-5'-AMP + diphosphate + H+  (cytoplasm)
   Genes: HIS2

126. phosphoribosyl-AMP cyclohydrolase (No1)
   1-(5-phosphoribosyl)-5'-AMP + H2O + 7.9365e-06 prot_O13471 → 1-(5-phospho-D-ribosyl)-5-[(5-phospho-D-ribosylamino)methylideneamino]imidazole-4-carboxamide  (cytoplasm)
   Genes: HIS2

127. 1-(5-phosphoribosyl)-5-[(5-phosphoribosylamino)methylideneamino)imidazole-4-carboxamide isomerase (No1)
   1-(5-phospho-D-ribosyl)-5-[(5-phospho-D-ribosylamino)methylideneamino]imidazole-4-carboxamide + 8.6806e-06 prot_Q6CQL7 → 5-[(5-phospho-1-deoxy-D-ribulos-1-ylamino)methylideneamino]-1-(5-phospho-D-ribosyl)imidazole-4-carboxamide  (cytoplasm)
   Genes: HIS4

128. ribose-5-phosphate isomerase (reversible) (No1)
   ribose-5-phosphate + 8.0749e-08 prot_Q6CTD5 → D-ribulose 5-phosphate  (cytoplasm)
   Genes: RKI1

129. ribulose 5-phosphate 3-epimerase (No1)
   D-ribulose 5-phosphate + 2.1368e-07 prot_Q6CN60 → D-xylulose 5-phosphate  (cytoplasm)
   Genes: RPE1

130. phosphoglycerate mutase (reversible) (No2)
   5.2411e-07 prot_Q6CNK3 + pmet_r_0893_REV → 3-phosphonato-D-glycerate(3-)  (cytoplasm)
   Genes: GPM1

131. phosphoglycerate mutase (No2)
   5.2411e-07 prot_Q6CNK3 + pmet_r_0893 → 2-phospho-D-glyceric acid  (cytoplasm)
   Genes: GPM1

132. isocitrate dehydrogenase (NADP+), peroxisomal, EC 1.1.1.42
   isocitrate + NADP(+) → 2-oxoglutarate + CO2 + NADPH  (peroxisome)
   Genes: IDP3

133. aspartate transaminase, EC 2.6.1.1
   2-oxoglutarate + L-aspartate → L-glutamate + oxaloacetate  (peroxisome)
   Genes: AAT2

134. tyrosine transaminase, EC 2.6.1.1
   3-(4-hydroxyphenyl)pyruvate + L-glutamate → 2-oxoglutarate + L-tyrosine  (peroxisome)
   Genes: AAT2

135. L-erythro-4-hydroxyglutamate:2-oxoglutarate aminotransferase, EC 2.6.1.1
   2-oxoglutarate + erythro-4-hydroxy-L-glutamic acid → 4-hydroxy-2-oxoglutarate + L-glutamate  (peroxisome)
   Genes: AAT2

136. aspartate transaminase (reversible), EC 2.6.1.1
   L-glutamate + oxaloacetate → 2-oxoglutarate + L-aspartate  (peroxisome)
   Genes: AAT2

137. citrate synthase, peroxisomal, EC 2.3.3.16
   acetyl-CoA + H2O + oxaloacetate → citrate + CoA + H+  (peroxisome)
   Genes: CIT2

138. L-allo-threonine aldolase, EC 4.1.2.48
   L-allothreonine → acetaldehyde + L-glycine  (cytoplasm)
   Genes: GLY1

139. 2-deoxy-D-arabino-heptulosonate 7-phosphate synthetase (No1)
   D-erythrose 4-phosphate [mitochondrion] + H2O [mitochondrion] + phosphoenolpyruvate [mitochondrion] + 2.2769e-06 prot_Q6CJG9 [cytoplasm] → 7-phospho-2-dehydro-3-deoxy-D-arabino-heptonic acid [mitochondrion] + phosphate [mitochondrion]
   Genes: ARO3

140. 2-oxo-4-methyl-3-carboxypentanoate decarboxylation (No1)
   (2S)-2-isopropyl-3-oxosuccinate [mitochondrion] + H+ [mitochondrion] + 2.2474e-07 prot_Q6CX88 [cytoplasm] → 4-methyl-2-oxopentanoate [mitochondrion] + CO2 [mitochondrion]
   Genes: BAT1

141. leucine transaminase (reversible) (No1)
   4-methyl-2-oxopentanoate [mitochondrion] + L-glutamate [mitochondrion] + 2.584e-07 prot_Q6CX88 [cytoplasm] → 2-oxoglutarate [mitochondrion] + L-leucine [mitochondrion]
   Genes: BAT1

142. L-alanine transaminase, EC 2.6.1.2
   2-oxoglutarate + L-alanine → L-glutamate + pyruvate  (mitochondrion)
   Genes: KLLA0_F19162g

143. L-alanine transaminase (reversible), EC 2.6.1.2
   L-glutamate + pyruvate → 2-oxoglutarate + L-alanine  (mitochondrion)
   Genes: KLLA0_F19162g

144. homocitrate synthase, EC 2.3.3.14
   2-oxoglutarate + acetyl-CoA + H2O → CoA + H+ + homocitrate  (mitochondrion)
   Genes: KLLA0_E23695g or LYS20

145. 2-methylcitrate dehydratase (No1)
   homocitrate [mitochondrion] + 0.00011111 prot_Q6CT61 [cytoplasm] → but-1-ene-1,2,4-tricarboxylic acid [mitochondrion] + H2O [mitochondrion]
   Genes: LYS4

146. homoacontinate hydratase (arm)
   but-1-ene-1,2,4-tricarboxylic acid + H2O → pmet_r_0542  (mitochondrion)
   Genes: ACO2 or LYS4

147. homoacontinate hydratase (No1)
   pmet_r_0542 [mitochondrion] + 0.00037037 prot_Q6CSW5 [cytoplasm] → homoisocitrate [mitochondrion]
   Genes: ACO2

148. homoisocitrate dehydrogenase, EC 1.1.1.87
   homoisocitrate + NAD → 2-oxoadipic acid + CO2 + H+ + NADH  (mitochondrion)
   Genes: LYS12

149. homoacontinate hydratase (reversible) (arm)
   homoisocitrate → pmet_r_0542_REV  (mitochondrion)
   Genes: ACO2 or LYS4

150. homoacontinate hydratase (reversible) (No1)
   1.382e-10 prot_Q6CSW5 [cytoplasm] + pmet_r_0542_REV [mitochondrion] → but-1-ene-1,2,4-tricarboxylic acid [mitochondrion] + H2O [mitochondrion]
   Genes: ACO2

151. 2-methylcitrate dehydratase (reversible) (No1)
   but-1-ene-1,2,4-tricarboxylic acid [mitochondrion] + H2O [mitochondrion] + 0.00011111 prot_Q6CT61 [cytoplasm] → homocitrate [mitochondrion]
   Genes: LYS4

152. homoacontinate hydratase (reversible) (No2)
   0.00011111 prot_Q6CT61 [cytoplasm] + pmet_r_0542_REV [mitochondrion] → but-1-ene-1,2,4-tricarboxylic acid [mitochondrion] + H2O [mitochondrion]
   Genes: LYS4

153. homoacontinate hydratase (No2)
   0.00011111 prot_Q6CT61 [cytoplasm] + pmet_r_0542 [mitochondrion] → homoisocitrate [mitochondrion]
   Genes: LYS4

154. isoleucine transaminase (No1)
   2-oxoglutarate [mitochondrion] + L-isoleucine [mitochondrion] + 2.584e-07 prot_Q6CX88 [cytoplasm] → (S)-3-methyl-2-oxopentanoate [mitochondrion] + L-glutamate [mitochondrion]
   Genes: BAT1

155. isoleucine transaminase (reversible) (No1)
   (S)-3-methyl-2-oxopentanoate [mitochondrion] + L-glutamate [mitochondrion] + 2.584e-07 prot_Q6CX88 [cytoplasm] → 2-oxoglutarate [mitochondrion] + L-isoleucine [mitochondrion]
   Genes: BAT1

156. L-erythro-4-hydroxyglutamate:2-oxoglutarate aminotransferase (No1)
   2-oxoglutarate [mitochondrion] + erythro-4-hydroxy-L-glutamic acid [mitochondrion] + 8.6266e-07 prot_Q6CK45 [cytoplasm] → 4-hydroxy-2-oxoglutarate [mitochondrion] + L-glutamate [mitochondrion]
   Genes: AAT1

157. acteylornithine transaminase (No1)
   2-acetamido-5-oxopentanoate [mitochondrion] + L-glutamate [mitochondrion] + 0.00017921 prot_O14433 [cytoplasm] → 2-oxoglutarate [mitochondrion] + N(2)-acetyl-L-ornithine [mitochondrion]
   Genes: ARG8

158. leucine transaminase (No1)
   2-oxoglutarate [mitochondrion] + L-leucine [mitochondrion] + 3.0933e-07 prot_Q6CX88 [cytoplasm] → 4-methyl-2-oxopentanoate [mitochondrion] + L-glutamate [mitochondrion]
   Genes: BAT1

159. aspartate transaminase (No1)
   L-glutamate [mitochondrion] + oxaloacetate [mitochondrion] + 4.8393e-07 prot_Q6CK45 [cytoplasm] → 2-oxoglutarate [mitochondrion] + L-aspartate [mitochondrion]
   Genes: AAT1

160. valine transaminase, mitochondiral (No1)
   2-oxoglutarate [mitochondrion] + L-valine [mitochondrion] + 2.2474e-07 prot_Q6CX88 [cytoplasm] → 3-methyl-2-oxobutanoate [mitochondrion] + L-glutamate [mitochondrion]
   Genes: BAT1

161. 2-isopropylmalate synthase, EC 2.3.3.13
   3-methyl-2-oxobutanoate + acetyl-CoA + H2O → 2-isopropylmalate + CoA + H+  (mitochondrion)
   Genes: KLLA0_F23529g

162. valine transaminase, mitochondiral (reversible) (No1)
   3-methyl-2-oxobutanoate [mitochondrion] + L-glutamate [mitochondrion] + 2.584e-07 prot_Q6CX88 [cytoplasm] → 2-oxoglutarate [mitochondrion] + L-valine [mitochondrion]
   Genes: BAT1

163. N-acteylglutamate synthase (arm)
   acetyl-CoA + L-glutamate → pmet_r_0761  (mitochondrion)
   Genes: ARG2 or ARG7

164. N-acteylglutamate synthase (No1)
   pmet_r_0761 [mitochondrion] + 0.0012626 prot_Q6CRT7 [cytoplasm] → CoA [mitochondrion] + H+ [mitochondrion] + N-acetyl-L-glutamate [mitochondrion]
   Genes: ARG2

165. acetylglutamate kinase, EC 1.2.1.38, 2.7.2.8
   ATP + N-acetyl-L-glutamate → ADP + N-acetyl-L-gamma-glutamyl phosphate  (mitochondrion)
   Genes: ARG5,6

166. N-acetyl-g-glutamyl-phosphate reductase, EC 1.2.1.38, 2.7.2.8
   H+ + N-acetyl-L-gamma-glutamyl phosphate + NADPH → 2-acetamido-5-oxopentanoate + NADP(+) + phosphate  (mitochondrion)
   Genes: ARG5,6

167. isocitrate dehydrogenase (No1)
   isocitrate [mitochondrion] + NADP(+) [mitochondrion] + 4.7646e-06 prot_Q6CKA1 [cytoplasm] → 2-oxoglutarate [mitochondrion] + CO2 [mitochondrion] + NADPH [mitochondrion]
   Genes: IDP1

168. N-acteylglutamate synthase (reversible) (arm)
   CoA + H+ + N-acetyl-L-glutamate → pmet_r_0761_REV  (mitochondrion)
   Genes: ARG2 or ARG7

169. N-acteylglutamate synthase (reversible) (No1)
   0.00035613 prot_Q6CRT7 [cytoplasm] + pmet_r_0761_REV [mitochondrion] → acetyl-CoA [mitochondrion] + L-glutamate [mitochondrion]
   Genes: ARG2

170. citrate synthase, EC 2.3.3.1
   acetyl-CoA + H2O + oxaloacetate → citrate + CoA + H+  (mitochondrion)
   Genes: CIT1 or CIT3

171. citrate to cis-aconitate(3-), EC 4.2.1.3
   citrate → cis-aconitate + H2O  (mitochondrion)
   Genes: ACO1

172. cis-aconitate(3-) to isocitrate, EC 4.2.1.3
   cis-aconitate + H2O → isocitrate  (mitochondrion)
   Genes: ACO1

173. cis-aconitate(3-) to isocitrate (reversible), EC 4.2.1.3
   isocitrate → cis-aconitate + H2O  (mitochondrion)
   Genes: ACO1

174. citrate to cis-aconitate(3-) (reversible), EC 4.2.1.3
   cis-aconitate + H2O → citrate  (mitochondrion)
   Genes: ACO1

175. isocitrate dehydrogenase (NAD+) (No1)
   isocitrate [mitochondrion] + NAD [mitochondrion] + 9.2593e-06 prot_O94229 [cytoplasm] + 9.2593e-06 prot_O94230 [cytoplasm] → 2-oxoglutarate [mitochondrion] + CO2 [mitochondrion] + NADH [mitochondrion]
   Genes: IDH1 and IDH2

176. ornithine transacetylase (No1)
   L-glutamate [mitochondrion] + N(2)-acetyl-L-ornithine [mitochondrion] + 0.0012626 prot_Q6CII9 [cytoplasm] → N-acetyl-L-glutamate [mitochondrion] + ornithine [mitochondrion]
   Genes: ARG7

177. N-acteylglutamate synthase (reversible) (No2)
   0.00035613 prot_Q6CII9 [cytoplasm] + pmet_r_0761_REV [mitochondrion] → acetyl-CoA [mitochondrion] + L-glutamate [mitochondrion]
   Genes: ARG7

178. N-acteylglutamate synthase (No2)
   pmet_r_0761 [mitochondrion] + 0.0012626 prot_Q6CII9 [cytoplasm] → CoA [mitochondrion] + H+ [mitochondrion] + N-acetyl-L-glutamate [mitochondrion]
   Genes: ARG7

179. 2-aceto-2-hydroxybutanoate synthase (arm)
   2-oxobutanoate + H+ + pyruvate → pmet_r_0016  (mitochondrion)
   Genes: (ILV6 and ILV2) or ILV2

180. 2-aceto-2-hydroxybutanoate synthase (No1)
   pmet_r_0016 [mitochondrion] + 1.7253e-05 prot_Q6CKA0 [cytoplasm] + 1.7253e-05 prot_Q6CVE8 [cytoplasm] → (S)-2-acetyl-2-hydroxybutanoate [mitochondrion] + CO2 [mitochondrion]
   Genes: ILV6 and ILV2

181. ketol-acid reductoisomerase (2-aceto-2-hydroxybutanoate) (No1)
   (S)-2-acetyl-2-hydroxybutanoate [mitochondrion] + H+ [mitochondrion] + NADPH [mitochondrion] + 0.00028345 prot_Q6CY71 [cytoplasm] → (2R,3R)-2,3-dihydroxy-3-methylpentanoate [mitochondrion] + NADP(+) [mitochondrion]
   Genes: ILV5

182. dihydroxy-acid dehydratase (2,3-dihydroxy-3-methylpentanoate), EC 4.2.1.9
   (2R,3R)-2,3-dihydroxy-3-methylpentanoate → (S)-3-methyl-2-oxopentanoate + H2O  (mitochondrion)
   Genes: ILV3

183. 2-aceto-2-hydroxybutanoate synthase (No2)
   pmet_r_0016 [mitochondrion] + 1.7253e-05 prot_Q6CVE8 [cytoplasm] → (S)-2-acetyl-2-hydroxybutanoate [mitochondrion] + CO2 [mitochondrion]
   Genes: ILV2

184. acetolactate synthase (arm)
   H+ + 2 pyruvate → pmet_r_0097  (mitochondrion)
   Genes: (ILV6 and ILV2) or ILV2

185. acetolactate synthase (No1)
   3.4507e-05 prot_Q6CKA0 [cytoplasm] + 3.4507e-05 prot_Q6CVE8 [cytoplasm] + pmet_r_0097 [mitochondrion] → 2-acetyllactic acid [mitochondrion] + CO2 [mitochondrion]
   Genes: ILV6 and ILV2

186. acetohydroxy acid isomeroreductase (No1)
   2-acetyllactic acid [mitochondrion] + H+ [mitochondrion] + NADPH [mitochondrion] + 0.00028345 prot_Q6CY71 [cytoplasm] → (R)-2,3-dihydroxy-3-methylbutanoate [mitochondrion] + NADP(+) [mitochondrion]
   Genes: ILV5

187. dihydroxy-acid dehydratase (2,3-dihydroxy-3-methylbutanoate), EC 4.2.1.9
   (R)-2,3-dihydroxy-3-methylbutanoate → 3-methyl-2-oxobutanoate + H2O  (mitochondrion)
   Genes: ILV3

188. acetolactate synthase (No2)
   3.4507e-05 prot_Q6CVE8 [cytoplasm] + pmet_r_0097 [mitochondrion] → 2-acetyllactic acid [mitochondrion] + CO2 [mitochondrion]
   Genes: ILV2

189. cysteine synthase (No1)
   hydrogen sulfide + O-acetyl-L-serine + 1.1973e-06 prot_Q92441 → acetate + H+ + L-cysteine  (cytoplasm)
   Genes: MET17

190. L-hydroxyproline reductase (NADP) (No1)
   1-pyrroline-3-hydroxy-5-carboxylic acid + 2 H+ + NADPH + 4.0026e-07 prot_Q6CR99 → L-proline + NADP(+)  (cytoplasm)
   Genes: PRO3

191. L-threonine deaminase (No1)
   L-threonine [mitochondrion] + 9.6787e-07 prot_Q6CMJ3 [cytoplasm] → 2-oxobutanoate [mitochondrion] + ammonium [mitochondrion]
   Genes: ILV1

192. O-acetylhomoserine (thiol)-lyase (No1)
   methanethiol + O-acetyl-L-homoserine + 1.2801e-07 prot_Q92441 → acetate + H+ + L-methionine  (cytoplasm)
   Genes: MET17

193. O-acetylhomoserine (thiol)-lyase (No1)
   hydrogen sulfide + O-acetyl-L-homoserine + 2.3148e-05 prot_Q92441 → acetate + H+ + L-homocysteine  (cytoplasm)
   Genes: MET17

194. pyrroline-5-carboxylate reductase (No1)
   1-pyrroline-5-carboxylate + 2 H+ + NADPH + 4.0026e-07 prot_Q6CR99 → L-proline + NADP(+)  (cytoplasm)
   Genes: PRO3

195. raffinose invertase (No1)
   raffinose [extracellular] + 8.6806e-06 prot_Q6CQL7 [cytoplasm] → D-fructose [extracellular] + melibiose [extracellular]
   Genes: HIS4

196. glycine hydroxymethyltransferase (No1)
   L-serine [mitochondrion] + THF [mitochondrion] + 1.8519e-05 prot_Q6CLQ5 [cytoplasm] → 5,10-methylenetetrahydrofolate [mitochondrion] + H2O [mitochondrion] + L-glycine [mitochondrion]
   Genes: SHM1

197. glycine hydroxymethyltransferase (reversible) (No1)
   5,10-methylenetetrahydrofolate [mitochondrion] + H2O [mitochondrion] + L-glycine [mitochondrion] + 1.7581e-05 prot_Q6CLQ5 [cytoplasm] → L-serine [mitochondrion] + THF [mitochondrion]
   Genes: SHM1

Genes: KLLA0_E00969g, ARO8, BNA3, KLLA0_F23529g, LEU9, CIT3, BAT2, THR4, MET6, ARG5,6, TRP4, TRP2, TRP3, ARG4, ARG1, AAT2, HOM2, ACO1, CIT1, CIT2, STR3, CYS3, STR2, ILV3, PRO1, GLT1, PRO2, SHM2, HIS5, KLLA0_E23695g, LYS20, LYS12, THR1, IDP2, IDP3, KLLA0_F19162g, GLY1, LYS2, LYS5, CHA1, YLL058W, YML082W, ARG3, PRS1, PRS2, PRS3, KLLA0_E20373g, PRS5, SER2, SER1, LYS9, SHB17, HIS4, ILV6, ILV2, ARO3, LEU1, LYS4, BAT1, ARO1, LEU3, ILV5, ARG8, CAR1, HOM3, AAT1, HIS1, ARO7, ARO2, CYS4, MET17, FBA1, GPM1, ERR2, GLN1, SHM1, HIS2, ACO2, HOM6, HIS7, IDH1, IDH2, PRO3, ILV1, KLLA0_C01782g, ARG2, ARG7, PFK1, KLLA0_C09306g, PGK1, KLLA0_C06908g, KLLA0_C05764g, PYK2, RKI1, RPE1, LYS1, TAL1, TKL2, TPI1, TRP5, IDP1